# Phytohormone action > signalling peptides > CRP (cysteine-rich-peptide) category > RALF/RALFL-peptide activity > RALF/RALFL-precursor polypeptide

Organism: Eragrostis curvula
Source: MapMan bin assignment (PLAZA 5.0)

Genes assigned to this bin (14):
EJB05_01286, EJB05_10596, EJB05_13355, EJB05_16504, EJB05_16507, EJB05_26125, EJB05_26161, EJB05_28057, EJB05_30525, EJB05_30529, EJB05_33024, EJB05_33025, EJB05_33060, EJB05_33061

Identifier: 11.10.2.4.1
Parent bin: Phytohormone action > signalling peptides > CRP (cysteine-rich-peptide) category > RALF/RALFL-peptide activity
